Organism: Canis lupus familiaris
Source: Rat Genome Database Pathway Ontology annotations
Evidence codes: ISO sequence orthology

Genes annotated directly: ISO from SMPDB (11):
- ABCB1 (ATP binding cassette subfamily B member 1)
- ABCC1 (ATP binding cassette subfamily C member 1)
- ABCC10 (ATP binding cassette subfamily C member 10)
- ABCC2 (ATP binding cassette subfamily C member 2)
- ABCC3 (ATP binding cassette subfamily C member 3)
- CDKN1A (cyclin dependent kinase inhibitor 1A)
- CYP3A4 (cytochrome P450, family 3, subfamily A, polypeptide 4)
- LOC106557476 (tubulin alpha-1A chain)
- RALBP1 (ralA binding protein 1)
- TP53 (tumor protein p53)
- TUBB1 (tubulin beta 1 class VI)

Pathway: vinorelbine pharmacodynamics pathway
The pathway of vinorelbine-target interaction and of the biochemical or physiological responses to drug. The drug interacts with tubulin and disrupts microtubules function, particularly those at the mitotic spindle. Genetic variations can cause differences in the response of the organism to the drug.
Identifier: PW:0001684
Parent terms: is a vinorelbine drug pathway
